Ubiquinol biosynthesis

Organism: Xenopus tropicalis
Source: Reactome R-XTR-2142789; GO: ubiquinone biosynthetic process (GO:0006744)

Inferred computationally, by protein orthology, from the curated human pathway; names of forms and residue numbers follow that pathway's proteins.

Evidence (PubMed): 34471290, 24406904, 28790927, 2295606, 38425362, 37507930, 37508007, 17482885, 19531029, 27155576, 27499296, 38014142, 36702698, 32707086, 26183239, 11051212, 28552678

Parent pathway: Metabolism of cofactors

Steps, following the curated links (steps without a link are placed after those that make their inputs):

Reaction 1: COQ5 methylates MDMQ10H2
Inputs: MDMQ10H2 [mitochondrial inner membrane] + SAM [mitochondrial matrix]
Outputs: H+ [mitochondrial matrix] + DMQ10H2 [mitochondrial inner membrane] + SAH [mitochondrial matrix]
Catalyst: COQ3:COQ4:COQ5:COQ6:COQ7:COQ9 [mitochondrial inner membrane], 2-methoxy-6-polyprenyl-1,4-benzoquinol methyltransferase activity (active unit: COQ5) (EC 2.1.1.201)
Where:
  MDMQ10H2 = 2-decaprenyl-6-methoxyhydroquinone
  SAM = S-adenosyl-L-methionine zwitterion
  DMQ10H2 = 2-decaprenyl-6-methoxy-3-methylhydroquinone
  SAH = S-adenosyl-L-homocysteine zwitterion
  COQ3:COQ4:COQ5:COQ6:COQ7:COQ9 = complex of COQ3, COQ5, COQ4, COQ6:FAD, COQ7:COQ9 octamer
  COQ6:FAD = complex of FAD, Ghost homologue of COQ6
  COQ7:COQ9 octamer = complex of 4 COQ7:COQ9
  COQ7:COQ9 = complex of COQ9, COQ7:Fe2+
  COQ7:Fe2+ = complex of COQ7, 2 Fe2+
Evidence (PubMed): 27155576, 23354120, 25152161, 38425362, 9083049
Follows, from another pathway: SLC25A26 exchanges cytosolic AdoMet for mitochondrial AdoHcy (in Organic cation transport)
Followed by: step 2

Reaction 2: COQ7:COQ9 octamer hydroxylates DMQ10H2
Inputs: H+ [mitochondrial matrix] + NADH [mitochondrial matrix] + DMQ10H2 [mitochondrial inner membrane] + O2 [mitochondrial matrix]
Outputs: DeMQ10H2 [mitochondrial inner membrane] + NAD [mitochondrial matrix] + H2O [mitochondrial matrix]
Catalyst: COQ3:COQ4:COQ5:COQ6:COQ7:COQ9 [mitochondrial inner membrane], oxidoreductase activity, acting on paired donors, with incorporation or reduction of molecular oxygen, NAD(P)H as one donor, and incorporation of one atom of oxygen (active unit: COQ7:Fe2+) (EC 1.14.13)
Positive regulators: COQ8A,B:COQ7:COQ9 [mitochondrial inner membrane]
Where:
  DeMQ10H2 = 3-demethylubiquinol-10
  COQ8A,B:COQ7:COQ9 = complex of COQ7:COQ9, COQ8A,B
  COQ8A,B = any of coq8a, coq8b
Evidence (PubMed): 25339443, 27499296, 8621692, 37476682, 38425362, 36843884, 10501970, 16624818, 36306796, 24270420
Followed by: step 3

Reaction 3: COQ3 methylates DeMQ10H2
Inputs: DeMQ10H2 [mitochondrial inner membrane] + SAM [mitochondrial matrix]
Outputs: CoQH2 [mitochondrial inner membrane] + H+ [mitochondrial matrix] + SAH [mitochondrial matrix]
Catalyst: COQ3:COQ4:COQ5:COQ6:COQ7:COQ9 [mitochondrial inner membrane], 3-demethylubiquinol 3-O-methyltransferase activity (active unit: COQ3) (EC 2.1.1.64)
Where:
  CoQH2 = ubiquinol-10
Evidence (PubMed): 38425362, 10777520, 26251450
Follows, from another pathway: SLC25A26 exchanges cytosolic AdoMet for mitochondrial AdoHcy (in Organic cation transport)
Followed by: step 4

Reaction 4: mito-STARD7 transports Q10 to outer mitochondrial membrane
Inputs: CoQH2 [mitochondrial inner membrane]
Outputs: CoQH2 [mitochondrial outer membrane]
Catalyst: STARD7 [mitochondrial outer membrane], lipid transfer activity
Evidence (PubMed): 34362905, 37507930, 36658222
Followed by: step 5

Reaction 5: STARD7 transports Q10 to plasma membrane
Inputs: CoQH2 [mitochondrial outer membrane]
Outputs: CoQH2 [plasma membrane]
Catalyst: stard7 [mitochondrial outer membrane], lipid transfer activity
Evidence (PubMed): 37507930, 36658222

Reaction 6: PDSS1,2 ligates FPP to IPPP
Inputs: FPP [mitochondrial matrix] + 7 IPPP [mitochondrial matrix]
Outputs: all-E-10PrP2 [mitochondrial inner membrane] + 7 PPi [mitochondrial matrix]
Catalyst: PDSS1/2 tetramer [mitochondrial matrix], all-trans-decaprenyl-diphosphate synthase activity (EC 2.5.1.91)
Where:
  FPP = 2-trans,6-trans-farnesyl diphosphate(3-)
  IPPP = isopentenyl diphosphate(3-)
  all-E-10PrP2 = all-trans-decaprenyl diphosphate(3-)
  PDSS1/2 tetramer = complex of 2 PDSS2, 2 PDSS1:Mg2+
  PDSS1:Mg2+ = complex of 3 Mg2+, PDSS1
Evidence (PubMed): 17916383, 16262699
Followed by: step 7

Reaction 7: COQ2 ligates all-E-10PrP2 to PHB
Inputs: all-E-10PrP2 [mitochondrial inner membrane] + PHB [mitochondrial matrix]
Outputs: DHB [mitochondrial inner membrane] + PPi [mitochondrial matrix]
Catalyst: COQ2 [mitochondrial inner membrane], 4-hydroxybenzoate polyprenyltransferase activity (EC 2.5.1.39)
Where:
  PHB = 4-hydroxybenzoate
  DHB = 4-hydroxy-3-all-trans-decaprenylbenzoate
Evidence (PubMed): 15153069, 17374725, 17916383

Reaction 8: COQ3 methylates DHDB
Inputs: SAM [mitochondrial matrix] + DHDB [mitochondrial inner membrane]
Outputs: MHDB [mitochondrial inner membrane] + H+ [mitochondrial matrix] + SAH [mitochondrial matrix]
Catalyst: COQ3:COQ4:COQ5:COQ6:COQ7:COQ9 [mitochondrial inner membrane], polyprenyldihydroxybenzoate methyltransferase activity (active unit: COQ3) (EC 2.1.1.114)
Where:
  DHDB = 3-decaprenyl-4,5-dihydroxybenzoate
  MHDB = 3-decaprenyl-4-hydroxy-5-methoxybenzoate
Evidence (PubMed): 38425362, 10777520, 26251450
Follows, from another pathway: SLC25A26 exchanges cytosolic AdoMet for mitochondrial AdoHcy (in Organic cation transport)
Followed by: step 9

Reaction 9: COQ4 decarboxylates MHDB
Inputs: MHDB [mitochondrial inner membrane] + H+ [mitochondrial matrix]
Outputs: DMPhOH [mitochondrial inner membrane] + CO2 [mitochondrial matrix]
Catalyst: COQ3:COQ4:COQ5:COQ6:COQ7:COQ9 [mitochondrial inner membrane], 4-hydroxy-3-methoxy-5-polyprenylbenzoate decarboxylase activity (active unit: COQ4) (EC 4.1.1.130)
Where:
  DMPhOH = 2-decaprenyl-6-methoxyphenol
Evidence (PubMed): 38014142, 38425362

Reaction 10: HPDL dioxygenates HPPA
Inputs: HPP + O2
Outputs: CO2 + 4HMA
Location: mitochondrial matrix
Catalyst: HPDL:Fe2+, 4-hydroxymandelate synthase activity (EC 1.13.11.46)
Where:
  HPP = 3-(4-hydroxyphenyl)pyruvate
  4HMA = (S)-4-hydroxymandelate
  HPDL:Fe2+ = complex of Fe2+, hpdl
Evidence (PubMed): 34471290, 37508007, 32707086
Follows, from another pathway: TAT deaminates tyrosine (in Tyrosine catabolism)

Genes (12): coq2, coq3, coq4, coq5, coq7, coq8a, coq8b, coq9, hpdl, pdss1, pdss2, stard7